Organism: Planifilum fulgidum. Proteins placed by automatic annotation (unreviewed entries).

Sub-pathway: CoA from (R)-pantothenate
Step 1 of 5: pantothenate kinase (EC 2.7.1.33). Genes: coaX (SAMN04488025_10682, A0A1I2M2Y3), coaX (SAMN04488025_12057, A0A1I2Q1V0)
  (R)-pantothenate + ATP = (R)-4'-phosphopantothenate + ADP + H(+) [RHEA:16373]
Step 3 of 5: phosphopantothenoylcysteine decarboxylase (EC 4.1.1.36); phosphopantothenate--cysteine ligase (CTP) (EC 6.3.2.5). Genes: coaBC (SAMN04488025_14211, A0A1I2SI32)
  N-[(R)-4-phosphopantothenoyl]-L-cysteine + H(+) = (R)-4'-phosphopantetheine + CO2 [RHEA:16793]
  (R)-4'-phosphopantothenate + L-cysteine + CTP = N-[(R)-4-phosphopantothenoyl]-L-cysteine + CMP + diphosphate + H(+) [RHEA:19397]
Step 4 of 5: pantetheine-phosphate adenylyltransferase (EC 2.7.7.3). Genes: coaD (SAMN04488025_12819, A0A1I2R3V4)
  (R)-4'-phosphopantetheine + ATP + H(+) = 3'-dephospho-CoA + diphosphate [RHEA:19801]
Step 5 of 5: dephospho-CoA kinase (EC 2.7.1.24). Genes: coaE (SAMN04488025_10713, A0A1I2M717)
  3'-dephospho-CoA + ATP = ADP + CoA + H(+) [RHEA:18245]

Pathway: coenzyme A biosynthesis (cofactor biosynthesis) in Planifilum fulgidum.
